MapMan bin: RNA biosynthesis > DNA-dependent RNA polymerase (Pol) complexes > Pol II catalytic components > subunit 2
Species: Eragrostis curvula
Database: MapMan bin assignment (PLAZA 5.0)
Identifier: 15.1.2.2
Parent bin: RNA biosynthesis > DNA-dependent RNA polymerase (Pol) complexes > Pol II catalytic components

Genes assigned to this bin (1):
- EJB05_05427
